Tetrahydrofolate interconversion in Mangrovibacter plantisponsor

Class: One-carbon metabolism. Proteins placed by automatic annotation (unreviewed entries).

Member: glycine hydroxymethyltransferase (EC 2.1.2.1). Genes: glyA (DES37_10538, A0A317Q2M3), glyA (DES37_101215, A0A317Q8F9)
  (6R)-5,10-methylene-5,6,7,8-tetrahydrofolate + glycine + H2O = (6S)-5,6,7,8-tetrahydrofolate + L-serine [RHEA:15481]
Member: methylenetetrahydrofolate reductase (NADH) (EC 1.5.1.54); methylenetetrahydrofolate reductase [NAD(P)H] (EC 1.5.1.20). Genes: DES37_11316 (A0A317PX35)
  (6S)-5-methyl-5,6,7,8-tetrahydrofolate + NAD(+) = (6R)-5,10-methylene-5,6,7,8-tetrahydrofolate + NADH + H(+) [RHEA:19821]
Member: methylenetetrahydrofolate dehydrogenase (NADP(+)) (EC 1.5.1.5); methenyltetrahydrofolate cyclohydrolase (EC 3.5.4.9). Genes: folD (DES37_107221, A0A317PYL4)
  (6R)-5,10-methylene-5,6,7,8-tetrahydrofolate + NADP(+) = (6R)-5,10-methenyltetrahydrofolate + NADPH [RHEA:22812]
  (6R)-5,10-methenyltetrahydrofolate + H2O = (6R)-10-formyltetrahydrofolate + H(+) [RHEA:23700]
